A KEGG organism pathway
Organism: Paramecium tetraurelia (Eukaryotes > Protists > Alveolates > Ciliates)
Genes are placed on KEGG's reference pathway by orthology. The organism may not use every step.

Genes:
GSPATT00005074001: hypothetical protein [K10414]
GSPATT00005076001: hypothetical protein [K10414]
GSPATT00027139001: hypothetical protein [K10414]
GSPATT00027140001: hypothetical protein [K10414]
GSPATT00011519001: hypothetical protein [K10415]
GSPATT00031450001: hypothetical protein [K10416]
GSPATT00034450001: hypothetical protein [K10416]
GSPATT00009430001: hypothetical protein [K10417]
GSPATT00019900001: hypothetical protein [K10417]
GSPATT00002164001: hypothetical protein [K10418]
GSPATT00002227001: hypothetical protein [K10418]
GSPATT00004972001: hypothetical protein [K10418]
GSPATT00006106001: hypothetical protein [K10418]
GSPATT00006621001: hypothetical protein [K10418]
GSPATT00006688001: hypothetical protein [K10418]
GSPATT00008099001: hypothetical protein [K10418]
GSPATT00011746001: hypothetical protein [K10418]
GSPATT00014620001: hypothetical protein [K10418]
GSPATT00016077001: hypothetical protein [K10418]
GSPATT00019144001: hypothetical protein [K10418]
GSPATT00020125001: hypothetical protein [K10418]
GSPATT00020831001: hypothetical protein [K10418]
GSPATT00021028001: hypothetical protein [K10418]
GSPATT00021868001: hypothetical protein [K10418]
GSPATT00022357001: hypothetical protein [K10418]
GSPATT00022933001: hypothetical protein [K10418]
GSPATT00023594001: hypothetical protein [K10418]
GSPATT00024306001: hypothetical protein [K10418]
GSPATT00024425001: hypothetical protein [K10418]
GSPATT00024683001: hypothetical protein [K10418]
GSPATT00026729001: hypothetical protein [K10418]
GSPATT00030566001: hypothetical protein [K10418]
GSPATT00039055001: hypothetical protein [K10418]
GSPATT00001651001: hypothetical protein [K10419]
GSPATT00005415001: hypothetical protein [K10419]
GSPATT00008976001: hypothetical protein [K10419]
GSPATT00012164001: hypothetical protein [K10419]
GSPATT00013635001: hypothetical protein [K10419]
GSPATT00016922001: hypothetical protein [K10419]
GSPATT00025272001: hypothetical protein [K10419]
GSPATT00009397001: hypothetical protein [K10420]
GSPATT00019874001: hypothetical protein [K10420]
GSPATT00020365001: hypothetical protein [K10420]
GSPATT00023603001: hypothetical protein [K10420]
GSPATT00023955001: hypothetical protein [K10420]
GSPATT00024596001: hypothetical protein [K10420]
GSPATT00026602001: hypothetical protein [K10420]
GSPATT00030482001: hypothetical protein [K10420]
GSPATT00001339001: hypothetical protein [K10408]
GSPATT00001341001: hypothetical protein [K10408]
GSPATT00001768001: hypothetical protein [K10408]
GSPATT00001961001: hypothetical protein [K10408]
GSPATT00001980001: hypothetical protein [K10408]
GSPATT00002700001: hypothetical protein [K10408]
GSPATT00004069001: hypothetical protein [K10408]
GSPATT00004520001: hypothetical protein [K10408]
GSPATT00005122001: hypothetical protein [K10408]
GSPATT00005997001: hypothetical protein [K10408]
GSPATT00007189001: hypothetical protein [K10408]
GSPATT00008111001: hypothetical protein [K10408]
GSPATT00008239001: hypothetical protein [K10408]
GSPATT00009095001: hypothetical protein [K10408]
GSPATT00011644001: hypothetical protein [K10408]
GSPATT00012521001: hypothetical protein [K10408]
GSPATT00015638001: hypothetical protein [K10408]
GSPATT00016115001: hypothetical protein [K10408]
GSPATT00016251001: hypothetical protein [K10408]
GSPATT00017203001: hypothetical protein [K10408]
GSPATT00017451001: hypothetical protein [K10408]
GSPATT00017452001: hypothetical protein [K10408]
GSPATT00018698001: hypothetical protein [K10408]
GSPATT00018717001: hypothetical protein [K10408]
GSPATT00018718001: hypothetical protein [K10408]
GSPATT00019219001: hypothetical protein [K10408]
GSPATT00019220001: hypothetical protein [K10408]
GSPATT00019275001: hypothetical protein [K10408]
GSPATT00019276001: hypothetical protein [K10408]
GSPATT00019919001: hypothetical protein [K10408]
GSPATT00020187001: hypothetical protein [K10408]
GSPATT00021427001: hypothetical protein [K10408]
GSPATT00021428001: hypothetical protein [K10408]
GSPATT00024315001: hypothetical protein [K10408]
GSPATT00025161001: hypothetical protein [K10408]
GSPATT00025924001: hypothetical protein [K10408]
GSPATT00026097001: hypothetical protein [K10408]
GSPATT00026143001: hypothetical protein [K10408]
GSPATT00027091001: hypothetical protein [K10408]
GSPATT00027532001: hypothetical protein [K10408]
GSPATT00027533001: hypothetical protein [K10408]
GSPATT00029949001: hypothetical protein [K10408]
GSPATT00033121001: hypothetical protein [K10408]
GSPATT00036055001: hypothetical protein [K10408]
GSPATT00038423001: hypothetical protein [K10408]
GSPATT00038674001: hypothetical protein [K10408]
GSPATT00038816001: hypothetical protein [K10408]
GSPATT00038995001: hypothetical protein [K10408]
GSPATT00020363001: hypothetical protein [K10409]
GSPATT00022952001: hypothetical protein [K10409]
GSPATT00023599001: hypothetical protein [K10409]
GSPATT00028934001: hypothetical protein [K11143]
GSPATT00035822001: hypothetical protein [K11143]
GSPATT00007648001: hypothetical protein [K24722]
GSPATT00021536001: hypothetical protein [K24722]
GSPATT00029765001: hypothetical protein [K24722]
GSPATT00010922001: hypothetical protein [K24723]
GSPATT00022879001: hypothetical protein [K24723]
GSPATT00005409001: hypothetical protein [K10410]
GSPATT00008236001: hypothetical protein [K10410]
GSPATT00008949001: hypothetical protein [K10410]
GSPATT00008983001: hypothetical protein [K10410]
GSPATT00011905001: hypothetical protein [K10410]
GSPATT00014137001: hypothetical protein [K10410]
GSPATT00022507001: hypothetical protein [K10410]
GSPATT00025266001: hypothetical protein [K10410]
GSPATT00025296001: hypothetical protein [K10410]
GSPATT00026013001: hypothetical protein [K10410]
GSPATT00026197001: hypothetical protein [K10410]
GSPATT00028067001: hypothetical protein [K10410]
GSPATT00031646001: hypothetical protein [K10410]
GSPATT00036376001: hypothetical protein [K10410]
GSPATT00001991001: hypothetical protein [K10411]
GSPATT00017573001: hypothetical protein [K10411]
GSPATT00000825001: hypothetical protein [K10412]
GSPATT00008648001: hypothetical protein [K10412]
GSPATT00001094001: hypothetical protein [K04648]
GSPATT00004538001: hypothetical protein [K10426]
GSPATT00016131001: hypothetical protein [K10427]
GSPATT00034284001: hypothetical protein [K10427]
GSPATT00035390001: hypothetical protein [K10428]
GSPATT00036569001: hypothetical protein [K10428]
GSPATT00005796001: hypothetical protein [K16575]
GSPATT00007974001: hypothetical protein [K16575]
GSPATT00036013001: hypothetical protein [K16575]
GSPATT00031267001: hypothetical protein [K16576]
GSPATT00008212001: hypothetical protein [K10364]
GSPATT00011883001: hypothetical protein [K10364]
GSPATT00023229001: hypothetical protein [K10365]
GSPATT00025727001: hypothetical protein [K10365]
GSPATT00002927001: hypothetical protein [K07374]
GSPATT00004633001: hypothetical protein [K07374]
GSPATT00015121001: hypothetical protein [K07374]
GSPATT00017219001: hypothetical protein [K07374]
GSPATT00018422001: hypothetical protein [K07374]
GSPATT00018502001: hypothetical protein [K07374]
GSPATT00020765001: hypothetical protein [K07374]
GSPATT00021912001: hypothetical protein [K07374]
GSPATT00025063001: hypothetical protein [K07374]
GSPATT00025648001: hypothetical protein [K07374]
GSPATT00025649001: hypothetical protein [K07374]
GSPATT00027553001: hypothetical protein [K07374]
GSPATT00030884001: hypothetical protein [K07374]
GSPATT00030932001: hypothetical protein [K07374]
GSPATT00031084001: hypothetical protein [K07374]
GSPATT00031345001: hypothetical protein [K07374]
GSPATT00031378001: hypothetical protein [K07374]
GSPATT00034358001: hypothetical protein [K07374]
GSPATT00034751001: hypothetical protein [K07374]
GSPATT00038979001: hypothetical protein [K07374]
GSPATT00039135001: hypothetical protein [K07374]
GSPATT00001668001: hypothetical protein [K07375]
GSPATT00007518001: hypothetical protein [K07375]
GSPATT00010699001: hypothetical protein [K07375]
GSPATT00012209001: hypothetical protein [K07375]
GSPATT00021361001: hypothetical protein [K07375]
GSPATT00024605001: hypothetical protein [K07375]
GSPATT00027639001: hypothetical protein [K07375]
GSPATT00028284001: hypothetical protein [K07375]
GSPATT00032612001: hypothetical protein [K07375]
GSPATT00032790001: hypothetical protein [K07375]
GSPATT00035238001: hypothetical protein [K07375]
GSPATT00036831001: hypothetical protein [K07375]
GSPATT00001868001: hypothetical protein [K10389]
GSPATT00017668001: hypothetical protein [K10389]
GSPATT00005791001: hypothetical protein [K10390]
GSPATT00038073001: hypothetical protein [K10391]
GSPATT00005541001: hypothetical protein [K10396; EC 5.6.1.3]
GSPATT00007505001: hypothetical protein [K10396; EC 5.6.1.3]
GSPATT00012305001: hypothetical protein [K10396; EC 5.6.1.3]
GSPATT00015211001: hypothetical protein [K10396; EC 5.6.1.3]
GSPATT00019688001: hypothetical protein [K10396; EC 5.6.1.3]
GSPATT00023724001: hypothetical protein [K10396; EC 5.6.1.3]
GSPATT00027192001: hypothetical protein [K10396; EC 5.6.1.3]
GSPATT00033595001: hypothetical protein [K10396; EC 5.6.1.3]
GSPATT00032200001: hypothetical protein [K20196]
GSPATT00005446001: hypothetical protein [K25388]
GSPATT00033797001: hypothetical protein [K10398]
GSPATT00022110001: hypothetical protein [K11498]
GSPATT00034606001: hypothetical protein [K11498]
GSPATT00029246001: hypothetical protein [K26157]
GSPATT00013910001: hypothetical protein [K10397]
GSPATT00017840001: hypothetical protein [K10397]
GSPATT00021602001: hypothetical protein [K10397]
GSPATT00022103001: hypothetical protein [K10397]
GSPATT00023284001: hypothetical protein [K10397]
GSPATT00024840001: hypothetical protein [K10397]
GSPATT00029527001: hypothetical protein [K10397]
GSPATT00033179001: hypothetical protein [K10397]
GSPATT00021032001: hypothetical protein [K10400]
GSPATT00022937001: hypothetical protein [K10400]
GSPATT00035486001: hypothetical protein [K10400]
GSPATT00003966001: hypothetical protein [K10393]
GSPATT00009955001: hypothetical protein [K10393]
GSPATT00012370001: hypothetical protein [K10393]
GSPATT00014005001: hypothetical protein [K10393]
GSPATT00016397001: hypothetical protein [K10393]
GSPATT00017940001: hypothetical protein [K10393]
GSPATT00020583001: hypothetical protein [K10393]
GSPATT00021586001: hypothetical protein [K10393]
GSPATT00022196001: hypothetical protein [K10393]
GSPATT00023263001: hypothetical protein [K10393]
GSPATT00025360001: hypothetical protein [K10393]
GSPATT00026423001: hypothetical protein [K10393]
GSPATT00027943001: hypothetical protein [K10393]
GSPATT00028802001: hypothetical protein [K10393]
GSPATT00030615001: hypothetical protein [K10393]
GSPATT00031541001: hypothetical protein [K10393]
GSPATT00031816001: hypothetical protein [K10393]
GSPATT00035934001: hypothetical protein [K10393]
GSPATT00031428001: hypothetical protein [K10405; EC 5.6.1.4]
GSPATT00034472001: hypothetical protein [K10405; EC 5.6.1.4]
GSPATT00020256001: hypothetical protein [K10356]
GSPATT00032492001: hypothetical protein [K10356]
GSPATT00001002001: hypothetical protein [K10357]
GSPATT00010903001: hypothetical protein [K10357]
GSPATT00013457001: hypothetical protein [K10357]
GSPATT00034327001: hypothetical protein [K17945]

Name of this pathway: Motor proteins - Paramecium tetraurelia
KEGG pathway ptm04814
Class: Cellular Processes > Cell motility
